Peptidoglycan biosynthesis - Labilithrix luteola
KEGG pathway llu00550
Organism: Labilithrix luteola (Prokaryotes > Bacteria > Myxococcota > Labilithrix)
The steps and any description are KEGG's general ones. This genome's genes are matched to them by orthology.
Only part of this genome's gene assignments is listed here.
Class: Metabolism > Glycan biosynthesis and metabolism

## Reactions
UDP-N-acetyl-alpha-D-glucosamine => UDP-N-acetyl-3-(1-carboxyvinyl)-D-glucosamine. Phosphoenolpyruvate + UDP-N-acetyl-alpha-D-glucosamine <=> UDP-N-acetyl-3-(1-carboxyvinyl)-D-glucosamine + Orthophosphate (R00660, EC 2.5.1.7). Catalysed by UDP-N-acetylglucosamine 1-carboxyvinyltransferase: AKJ09_06036.
UDP-N-acetyl-3-(1-carboxyvinyl)-D-glucosamine => UDP-N-acetylmuramate. UDP-N-acetylmuramate + NAD+ <=> UDP-N-acetyl-3-(1-carboxyvinyl)-D-glucosamine + NADH + H+ (R03191, EC 1.3.1.98). Catalysed by UDP-N-acetylmuramate dehydrogenase: AKJ09_07837.
UDP-N-acetylmuramate => UDP-N-acetylmuramoyl-L-alanine. ATP + UDP-N-acetylmuramate + L-Alanine <=> ADP + Orthophosphate + UDP-N-acetylmuramoyl-L-alanine (R03193, EC 6.3.2.8). Catalysed by UDP-N-acetylmuramate--alanine ligase: AKJ09_04696.
UDP-N-acetylmuramoyl-L-alanine => UDP-N-acetylmuramoyl-L-alanyl-D-glutamate. ATP + UDP-N-acetylmuramoyl-L-alanine + D-Glutamate <=> ADP + Orthophosphate + UDP-N-acetylmuramoyl-L-alanyl-D-glutamate (R02783, EC 6.3.2.9). Catalysed by UDP-N-acetylmuramoylalanine--D-glutamate ligase: AKJ09_04693.
UDP-N-acetylmuramoyl-L-alanyl-gamma-D-glutamyl-L-lysine + D-Alanyl-D-alanine => UDPMurNAc(oyl-L-Ala-D-gamma-Glu-L-Lys-D-Ala-D-Ala). ATP + UDP-N-acetylmuramoyl-L-alanyl-gamma-D-glutamyl-L-lysine + D-Alanyl-D-alanine <=> ADP + Orthophosphate + UDPMurNAc(oyl-L-Ala-D-gamma-Glu-L-Lys-D-Ala-D-Ala) (R04573, EC 6.3.2.10). Catalysed by UDP-N-acetylmuramoyl-tripeptide--D-alanyl-D-alanine ligase: AKJ09_04691.
UDPMurNAc(oyl-L-Ala-D-gamma-Glu-L-Lys-D-Ala-D-Ala) + di-trans,poly-cis-Undecaprenyl phosphate => MurAc(oyl-L-Ala-D-gamma-Glu-L-Lys-D-Ala-D-Ala)-diphospho-undecaprenol. UDPMurNAc(oyl-L-Ala-D-gamma-Glu-L-Lys-D-Ala-D-Ala) + di-trans,poly-cis-Undecaprenyl phosphate <=> UMP + MurAc(oyl-L-Ala-D-gamma-Glu-L-Lys-D-Ala-D-Ala)-diphospho-undecaprenol (R05629, EC 2.7.8.13). Catalysed by phospho-N-acetylmuramoyl-pentapeptide-transferase: AKJ09_04692.
MurAc(oyl-L-Ala-D-gamma-Glu-L-Lys-D-Ala-D-Ala)-diphospho-undecaprenol => Undecaprenyl-diphospho-N-acetylmuramoyl-(N-acetylglucosamine)-L-alanyl-gamma-D-glutamyl-L-lysyl-D-alanyl-D-alanine. MurAc(oyl-L-Ala-D-gamma-Glu-L-Lys-D-Ala-D-Ala)-diphospho-undecaprenol + UDP-N-acetyl-alpha-D-glucosamine <=> Undecaprenyl-diphospho-N-acetylmuramoyl-(N-acetylglucosamine)-L-alanyl-gamma-D-glutamyl-L-lysyl-D-alanyl-D-alanine + UDP (R05662, EC 2.4.1.227). Catalysed by UDP-N-acetylglucosamine--N-acetylmuramyl-(pentapeptide) pyrophosphoryl-undecaprenol N-acetylglucosamine transferase: AKJ09_04695.
UDP-N-acetylmuramoyl-L-alanyl-D-glutamate => UDP-N-acetylmuramoyl-L-alanyl-gamma-D-glutamyl-meso-2,6-diaminopimelate. ATP + UDP-N-acetylmuramoyl-L-alanyl-D-glutamate + meso-2,6-Diaminoheptanedioate <=> ADP + Orthophosphate + UDP-N-acetylmuramoyl-L-alanyl-gamma-D-glutamyl-meso-2,6-diaminopimelate (R02788, EC 6.3.2.13). Catalysed by UDP-N-acetylmuramoyl-L-alanyl-D-glutamate--2,6-diaminopimelate ligase: AKJ09_04690.
UDP-N-acetylmuramoyl-L-alanyl-gamma-D-glutamyl-meso-2,6-diaminopimelate + D-Alanyl-D-alanine => UDP-N-acetylmuramoyl-L-alanyl-D-glutamyl-6-carboxy-L-lysyl-D-alanyl-D-alanine. ATP + UDP-N-acetylmuramoyl-L-alanyl-gamma-D-glutamyl-meso-2,6-diaminopimelate + D-Alanyl-D-alanine <=> ADP + Orthophosphate + UDP-N-acetylmuramoyl-L-alanyl-D-glutamyl-6-carboxy-L-lysyl-D-alanyl-D-alanine (R04617, EC 6.3.2.10). Catalysed by UDP-N-acetylmuramoyl-tripeptide--D-alanyl-D-alanine ligase: AKJ09_04691.
UDP-N-acetylmuramoyl-L-alanyl-D-glutamyl-6-carboxy-L-lysyl-D-alanyl-D-alanine + di-trans,poly-cis-Undecaprenyl phosphate => Undecaprenyl-diphospho-N-acetylmuramoyl-L-alanyl-D-glutamyl-meso-2,6-diaminopimeloyl-D-alanyl-D-alanine. UDP-N-acetylmuramoyl-L-alanyl-D-glutamyl-6-carboxy-L-lysyl-D-alanyl-D-alanine + di-trans,poly-cis-Undecaprenyl phosphate <=> UMP + Undecaprenyl-diphospho-N-acetylmuramoyl-L-alanyl-D-glutamyl-meso-2,6-diaminopimeloyl-D-alanyl-D-alanine (R05630, EC 2.7.8.13). Catalysed by phospho-N-acetylmuramoyl-pentapeptide-transferase: AKJ09_04692.
Undecaprenyl-diphospho-N-acetylmuramoyl-L-alanyl-D-glutamyl-meso-2,6-diaminopimeloyl-D-alanyl-D-alanine => Undecaprenyl-diphospho-N-acetylmuramoyl-(N-acetylglucosamine)-L-alanyl-D-glutamyl-meso-2,6-diaminopimeloyl-D-alanyl-D-alanine. Undecaprenyl-diphospho-N-acetylmuramoyl-L-alanyl-D-glutamyl-meso-2,6-diaminopimeloyl-D-alanyl-D-alanine + UDP-N-acetyl-alpha-D-glucosamine <=> Undecaprenyl-diphospho-N-acetylmuramoyl-(N-acetylglucosamine)-L-alanyl-D-glutamyl-meso-2,6-diaminopimeloyl-D-alanyl-D-alanine + UDP (R05032, EC 2.4.1.227). Catalysed by UDP-N-acetylglucosamine--N-acetylmuramyl-(pentapeptide) pyrophosphoryl-undecaprenol N-acetylglucosamine transferase: AKJ09_04695.
UDP-N-acetyl-3-(1-carboxyvinyl)-D-glucosamine => UDP-N-acetylmuramate. UDP-N-acetylmuramate + NADP+ <=> UDP-N-acetyl-3-(1-carboxyvinyl)-D-glucosamine + NADPH + H+ (R03192, EC 1.3.1.98). Catalysed by UDP-N-acetylmuramate dehydrogenase: AKJ09_07837.
D-Alanine <=> D-Alanyl-D-alanine. ATP + 2 D-Alanine <=> ADP + Orthophosphate + D-Alanyl-D-alanine (R01150, EC 6.3.2.4). Catalysed by D-alanine-D-alanine ligase: AKJ09_04857, AKJ09_08807.
trans,trans-Farnesyl diphosphate => di-trans,poly-cis-Undecaprenyl diphosphate. trans,trans-Farnesyl diphosphate + 8 Isopentenyl diphosphate <=> di-trans,poly-cis-Undecaprenyl diphosphate + 8 Diphosphate (R06447, EC 2.5.1.31). Catalysed by undecaprenyl diphosphate synthase: AKJ09_00843.
di-trans,poly-cis-Undecaprenyl diphosphate => di-trans,poly-cis-Undecaprenyl phosphate. di-trans,poly-cis-Undecaprenyl diphosphate + H2O <=> di-trans,poly-cis-Undecaprenyl phosphate + Orthophosphate (R05627, EC 3.6.1.27). Catalysed by undecaprenyl-diphosphatase: AKJ09_00369.

## Other genes on the map
AKJ09_04689: Cell division protein FtsI [K03587; EC 3.4.16.4]
AKJ09_04694: Cell division protein FtsW [K03588; EC 2.4.99.28]
AKJ09_04321: Multimodular transpeptidase-transglycosylase [K05366; EC 2.4.99.28, 3.4.16.4]
AKJ09_04806: Multimodular transpeptidase-transglycosylase [K05367; EC 2.4.99.28]
AKJ09_06451: Penicillin-binding protein 2 (PBP-2) [K05515; EC 3.4.16.4]
AKJ09_06450: Rod shape-determining protein RodA [K05837; EC 2.4.99.28]
AKJ09_11506: D-alanyl-D-alanine carboxypeptidase [K07259; EC 3.4.16.4, 3.4.21.-]
AKJ09_02404: D-alanyl-D-alanine carboxypeptidase family [K07260; EC 3.4.17.14]
AKJ09_02610: D-alanyl-D-alanine carboxypeptidase [K07260; EC 3.4.17.14]
AKJ09_03862: Monofunctional biosynthetic peptidoglycan transglycosylase [K21464; EC 2.4.99.28, 3.4.16.4]
